Organism: Danio rerio

Ligands in cell-cell communication lists:
- wnt11 (Protein Wnt-11): listed by CellChatDB; ncWNT signalling; secreted signaling; KEGG: mmu04310
- wnt5a: listed by CellChatDB; ncWNT signalling; secreted signaling; KEGG: mmu04310
- wnt5b (Protein Wnt-5b): listed by CellChatDB; ncWNT signalling; secreted signaling; KEGG: mmu04310

Receptor: fzd9b